Kievitone biosynthesis

Organism: Oryza nivara
Source: Plant Reactome R-ONI-1119569

Inferred computationally, by protein orthology, from the curated rice pathway; names of forms and residue numbers follow that pathway's proteins.

Part of: Secondary metabolism

Steps:

1. 2'-hydroxygenistein+dimethylallyl-PP->2,3-dehydrokievitone+diphosphate
Reaction: 2'-hydroxygenistein + DMAPP => 2,3-dehydrokievitone + PPi
Takes place in: cytosol
Catalysed by: ONIVA01G31860 [plastid stroma], dimethylallyltranstransferase activity (EC 2.5.1.1)
Where:
  DMAPP = prenyl diphosphate

Genes (1): ONIVA01G31860